L-threonine biosynthesis in Dichotomicrobium thermohalophilum

Class: Amino-acid biosynthesis. Proteins placed by automatic annotation (unreviewed entries).

Sub-pathway: L-threonine from L-aspartate
Step 1 of 5: aspartate kinase (EC 2.7.2.4). Genes: BXY53_0548 (A0A397Q2X0)
  L-aspartate + ATP = 4-phospho-L-aspartate + ADP [RHEA:23776]
Step 2 of 5: aspartate-semialdehyde dehydrogenase (EC 1.2.1.11). Genes: asd (BXY53_1315, A0A397Q5I4)
  L-aspartate 4-semialdehyde + phosphate + NADP(+) = 4-phospho-L-aspartate + NADPH + H(+) [RHEA:24284]
Step 4 of 5: homoserine kinase (EC 2.7.1.39). Genes: thrB (BXY53_1496, A0A397Q4F2)
  L-homoserine + ATP = O-phospho-L-homoserine + ADP + H(+) [RHEA:13985]
Step 5 of 5: threonine synthase (EC 4.2.3.1). Genes: BXY53_1488 (A0A397Q5K5)
  O-phospho-L-homoserine + H2O = L-threonine + phosphate [RHEA:10840]

Not placed at a step:
Other members. Genes: BXY53_2592 (A0A397PCA8)
